Pathway: One carbon pool by folate - Larimichthys crocea (large yellow croaker)
KEGG pathway lco00670
Organism: Larimichthys crocea (large yellow croaker) (Eukaryotes > Animals > Fishes > other Teleostei)
Projected from a reference pathway through KEGG orthologs, so not all of it need apply to this organism.
Class: Metabolism > Metabolism of cofactors and vitamins

C1-unit interconversion, eukaryotes (module M00141, complete in this genome):
Step 1: Tetrahydrofolate <=> 5,10-Methylenetetrahydrofolate. 5,10-Methylenetetrahydrofolate + Glycine + H2O <=> Tetrahydrofolate + L-Serine (R00945, EC 2.1.2.1). Catalysed by glycine hydroxymethyltransferase: shmt2 (104919978), 104926427, shmt1 (104932070).
Step 2: 5,10-Methylenetetrahydrofolate <=> 5,10-Methenyltetrahydrofolate. 5,10-Methylenetetrahydrofolate + NADP+ <=> 5,10-Methenyltetrahydrofolate + NADPH (R01220, EC 1.5.1.5). Catalysed by methylenetetrahydrofolate dehydrogenase (NADP+) / methenyltetrahydrofolate cyclohydrolase / formyltetrahydrofolate synthetase: mthfd1b (104924805). Alternatively: 5,10-Methylenetetrahydrofolate + NAD+ <=> 5,10-Methenyltetrahydrofolate + NADH (R01218, EC 1.5.1.15). Catalysed by methylenetetrahydrofolate dehydrogenase(NAD+) / 5,10-methenyltetrahydrofolate cyclohydrolase: mthfd2 (104920303), mthfd2l (104923005).
Step 3: 5,10-Methenyltetrahydrofolate <=> 10-Formyltetrahydrofolate. 5,10-Methenyltetrahydrofolate + H2O <=> 10-Formyltetrahydrofolate + H+ (R01655, EC 3.5.4.9). Catalysed by methylenetetrahydrofolate dehydrogenase (NADP+) / methenyltetrahydrofolate cyclohydrolase / formyltetrahydrofolate synthetase: mthfd1b; methylenetetrahydrofolate dehydrogenase(NAD+) / 5,10-methenyltetrahydrofolate cyclohydrolase: mthfd2, mthfd2l.
Step 4: 10-Formyltetrahydrofolate <=> Tetrahydrofolate. Tetrahydrofolate + Formate + ATP <=> ADP + Orthophosphate + 10-Formyltetrahydrofolate (R00943, EC 6.3.4.3). Catalysed by methylenetetrahydrofolate dehydrogenase (NADP+) / methenyltetrahydrofolate cyclohydrolase / formyltetrahydrofolate synthetase: mthfd1b; monofunctional C1-tetrahydrofolate synthase, mitochondrial: mthfd1l (104928886).

Methionine degradation (module M00035, complete in this genome):
Step 1: L-Methionine => S-Adenosyl-L-methionine. Orthophosphate + Diphosphate + S-Adenosyl-L-methionine <=> ATP + L-Methionine + H2O (R00177, EC 2.5.1.6). Catalysed by S-adenosylmethionine synthetase: mat2b (104919749), mat2ab (104920308), mat2aa (104923259), mat1a (104930201), 104937335, mat2al (104938130).
Step 2: S-Adenosyl-L-methionine => S-Adenosyl-L-homocysteine. S-Adenosyl-L-methionine + DNA cytosine <=> S-Adenosyl-L-homocysteine + 5-Methylcytosine in DNA (R04858, EC 2.1.1.37). Catalysed by DNA (cytosine-5)-methyltransferase 1: dnmt1 (104918672); DNA (cytosine-5)-methyltransferase 3: 104926135, dnmt3ab (104929991).
Step 3: S-Adenosyl-L-homocysteine => L-Homocysteine. S-Adenosyl-L-homocysteine + H2O <=> Adenosine + L-Homocysteine (R00192, EC 3.13.2.1). Catalysed by adenosylhomocysteinase: ahcyl1 (104926763), ahcyl2b (104933623), ahcy (104933700), 104939260, 104940442.
Step 4: L-Serine + L-Homocysteine => L-Cystathionine. L-Serine + L-Homocysteine <=> L-Cystathionine + H2O (R01290, EC 4.2.1.22). Catalysed by cystathionine beta-synthase: cbsb (104932355), 104937627.

Betaine biosynthesis, choline => betaine (module M00555, complete in this genome):
Step 1: Choline => Betaine aldehyde. Choline + Acceptor <=> Betaine aldehyde + Reduced acceptor (R01025, EC 1.1.99.1). Catalysed by choline dehydrogenase: chdh (104926932).
Step 2: Betaine aldehyde => Betaine. Betaine aldehyde + NAD+ + H2O <=> Betaine + NADH + 2 H+ (R02565, EC 1.2.1.8). Catalysed by aldehyde dehydrogenase family 7 member A1: aldh7a1 (104931924). Alternatively: Betaine aldehyde + NADP+ + H2O <=> Betaine + NADPH + 2 H+ (R02566, EC 1.2.1.8). Catalysed by aldehyde dehydrogenase family 7 member A1: aldh7a1.

Betaine metabolism, animals, betaine => glycine (module M00974, complete in this genome):
Step 1: Betaine => N,N-Dimethylglycine. Betaine + L-Homocysteine <=> N,N-Dimethylglycine + L-Methionine (R02821, EC 2.1.1.5). Catalysed by betaine-homocysteine S-methyltransferase: 104921205, 104921289, 104930138, 104930139, bhmt (104936284).
Step 2: N,N-Dimethylglycine => Sarcosine. N,N-Dimethylglycine + Tetrahydrofolate + Electron-transferring flavoprotein <=> Sarcosine + 5,10-Methylenetetrahydrofolate + Reduced electron-transferring flavoprotein (R01565, EC 1.5.8.4). Catalysed by dimethylglycine dehydrogenase: dmgdh (104936285).
Step 3: Sarcosine => Glycine. Sarcosine + Tetrahydrofolate + Electron-transferring flavoprotein <=> Glycine + 5,10-Methylenetetrahydrofolate + Reduced electron-transferring flavoprotein (R00611, EC 1.5.8.3). Catalysed by sarcosine dehydrogenase: sardh (104923713).

Further reactions:
* L-Cystathionine => L-Cysteine. L-Cystathionine + H2O <=> L-Cysteine + Ammonia + 2-Oxobutanoate (R01001, EC 4.4.1.1). Catalysed by cystathionine gamma-lyase: cth (109136898).
* 5-Methyltetrahydrofolate <=> Tetrahydrofolate. 5-Methyltetrahydrofolate + L-Homocysteine <=> Tetrahydrofolate + L-Methionine (R00946, EC 2.1.1.13). Catalysed by 5-methyltetrahydrofolate--homocysteine methyltransferase: mtr (104924322).
* Tetrahydrofolate <=> 5,10-Methylenetetrahydrofolate. [Protein]-S8-aminomethyldihydrolipoyllysine + Tetrahydrofolate <=> Dihydrolipoylprotein + 5,10-Methylenetetrahydrofolate + Ammonia (R04125, EC 2.1.2.10). Catalysed by glycine cleavage system T protein (aminomethyltransferase): amt (104928017).
* 5,10-Methylenetetrahydrofolate => 5-Methyltetrahydrofolate. 5-Methyltetrahydrofolate + NADP+ <=> 5,10-Methylenetetrahydrofolate + NADPH + H+ (R01224, EC 1.5.1.53). Catalysed by methylenetetrahydrofolate reductase (NADPH): mthfr (104936586).
* 5,10-Methylenetetrahydrofolate <=> Dihydrofolate. dUMP + 5,10-Methylenetetrahydrofolate <=> Dihydrofolate + dTMP (R02101, EC 2.1.1.45). Catalysed by thymidylate synthase: tyms (104929557).
* Dihydrofolate <=> Tetrahydrofolate. Tetrahydrofolate + NAD+ <=> Dihydrofolate + NADH + H+ (R00936, EC 1.5.1.3). Catalysed by dihydrofolate reductase: dhfr (104926568), zgc:153031 (104935267).
* Dihydrofolate <=> Tetrahydrofolate. Tetrahydrofolate + NADP+ <=> Dihydrofolate + NADPH + H+ (R00939, EC 1.5.1.3). Catalysed by dihydrofolate reductase: dhfr, zgc:153031.
* 5,10-Methenyltetrahydrofolate => Folinic acid. Folinic acid <=> 5,10-Methenyltetrahydrofolate + H2O (R02300, EC 2.1.2.10). Catalysed by glycine cleavage system T protein (aminomethyltransferase): amt.
* Folinic acid => 5,10-Methenyltetrahydrofolate. ATP + Folinic acid + H+ <=> ADP + Orthophosphate + 5,10-Methenyltetrahydrofolate (R02301, EC 6.3.3.2). Catalysed by 5-formyltetrahydrofolate cyclo-ligase: mthfs (104937984).
* 5,10-Methenyltetrahydrofolate => Tetrahydrofolate. 5'-Phosphoribosylglycinamide + 5,10-Methenyltetrahydrofolate + H2O <=> 5'-Phosphoribosyl-N-formylglycinamide + Tetrahydrofolate (R04326, EC 2.1.2.2). Catalysed by phosphoribosylamine--glycine ligase / phosphoribosylglycinamide formyltransferase / phosphoribosylformylglycinamidine cyclo-ligase: gart (104932032).
* 10-Formyltetrahydrofolate => Tetrahydrofolate. 10-Formyltetrahydrofolate + NADP+ + H2O <=> Tetrahydrofolate + CO2 + NADPH + H+ (R00941, EC 1.5.1.6). Catalysed by formyltetrahydrofolate dehydrogenase: aldh1l2 (104923764), aldh1l1 (104936356).
* 10-Formyltetrahydrofolate <=> Tetrahydrofolate. 10-Formyltetrahydrofolate + 5'-Phosphoribosylglycinamide <=> Tetrahydrofolate + 5'-Phosphoribosyl-N-formylglycinamide (R04325, EC 2.1.2.2). Catalysed by phosphoribosylamine--glycine ligase / phosphoribosylglycinamide formyltransferase / phosphoribosylformylglycinamidine cyclo-ligase: gart.
* 10-Formyltetrahydrofolate <=> Tetrahydrofolate. 10-Formyltetrahydrofolate + 1-(5'-Phosphoribosyl)-5-amino-4-imidazolecarboxamide <=> Tetrahydrofolate + 1-(5'-Phosphoribosyl)-5-formamido-4-imidazolecarboxamide (R04560, EC 2.1.2.3). Catalysed by phosphoribosylaminoimidazolecarboxamide formyltransferase / IMP cyclohydrolase: atic (104918249).
* Glycine + S-Adenosyl-L-methionine => Sarcosine + S-Adenosyl-L-homocysteine. S-Adenosyl-L-methionine + Glycine <=> S-Adenosyl-L-homocysteine + Sarcosine (R00367, EC 2.1.1.20). Catalysed by glycine N-methyltransferase: gnmt (104932648).
* L-Homocysteine => L-Methionine. S-Methyl-L-methionine + L-Homocysteine <=> 2 L-Methionine (R11063, EC 2.1.1.10). Catalysed by homocysteine S-methyltransferase: zgc:172121 (104936822).
* Folate => Tetrahydrofolate. Tetrahydrofolate + 2 NAD+ <=> Folate + 2 NADH + 2 H+ (R00937, EC 1.5.1.3). Catalysed by dihydrofolate reductase: dhfr, zgc:153031.
* Folate => Tetrahydrofolate. Tetrahydrofolate + 2 NADP+ <=> Folate + 2 NADPH + 2 H+ (R00940, EC 1.5.1.3). Catalysed by dihydrofolate reductase: dhfr, zgc:153031.
* Folate <=> Dihydrofolate. Dihydrofolate + NAD+ <=> Folate + NADH + H+ (R02235, EC 1.5.1.3). Catalysed by dihydrofolate reductase: dhfr, zgc:153031.
* Folate <=> Dihydrofolate. Dihydrofolate + NADP+ <=> Folate + NADPH + H+ (R02236, EC 1.5.1.3). Catalysed by dihydrofolate reductase: dhfr, zgc:153031.

Other genes on the map:
* gldc (104918984): glycine dehydrogenase (decarboxylating), mitochondrial [K00281; EC 1.4.4.2]
* dld (104930615): dihydrolipoyl dehydrogenase, mitochondrial [K00382; EC 1.8.1.4]
* 104918147: glycine cleavage system H protein, mitochondrial [K02437]
* gcshb (104930090): glycine cleavage system H protein, mitochondrial [K02437]

Modules complete in this genome:
* Methionine degradation (M00035)
* C1-unit interconversion, eukaryotes (M00141)
* Cysteine biosynthesis, homocysteine + serine => cysteine (M00338)
* Betaine biosynthesis, choline => betaine (M00555)
* Glycine cleavage system (M00621)
* Betaine metabolism, animals, betaine => glycine (M00974)
